Organism: Amycolatopsis suaedae. Proteins placed by automatic annotation (unreviewed entries).

Member: coproporphyrinogen III oxidase (coproporphyrin-forming) (EC 1.3.3.15). Genes: hemG (EWH70_23550, A0A4Q7J412)
  coproporphyrinogen III + 3 O2 = coproporphyrin III + 3 H2O2 [RHEA:43436]
Member: coproporphyrin ferrochelatase (EC 4.99.1.9). Genes: cpfC (EWH70_11045, A0A4Q7J910)
  Fe-coproporphyrin III + 2 H(+) = coproporphyrin III + Fe(2+) [RHEA:49572]

Pathway: protoheme biosynthesis (porphyrin-containing compound metabolism) in Amycolatopsis suaedae.
